Organism: Salmonella bongori serovar 66:z41:- str. SA19983605. Proteins placed by automatic annotation (unreviewed entries).

Sub-pathway: dTMP from thymine
Step 1 of 2: thymidine phosphorylase (EC 2.4.2.4); pyrimidine-nucleoside phosphorylase (EC 2.4.2.2). Genes: deoA (LFZ56_18575, A0A248KDG9)
  thymidine + phosphate = 2-deoxy-alpha-D-ribose 1-phosphate + thymine [RHEA:16037]

Pathway: dTMP biosynthesis via salvage pathway (pyrimidine metabolism) in Salmonella bongori serovar 66:z41:- str. SA19983605.
